L-histidine degradation into L-glutamate in Tritonibacter multivorans

Class: Amino-acid degradation. Proteins placed by automatic annotation (unreviewed entries).

Sub-pathway: N-formimidoyl-L-glutamate from L-histidine
Step 1 of 3: histidine ammonia-lyase (EC 4.3.1.3). Genes: hutH_2 (TRM7557_01974, A0A0P1GB48)
  L-histidine = trans-urocanate + NH4(+) [RHEA:21232]
Step 2 of 3: urocanate hydratase (EC 4.2.1.49). Genes: hutU (TRM7557_01976, A0A0P1GBK2)
  4-imidazolone-5-propanoate = trans-urocanate + H2O [RHEA:13101]
Step 3 of 3: imidazolonepropionase (EC 3.5.2.7). Genes: hutI (TRM7557_01973, A0A0P1GT74)
  4-imidazolone-5-propanoate + H2O = N-formimidoyl-L-glutamate [RHEA:23660]
